Organism: Ruoffia halotolerans. Proteins placed by automatic annotation (unreviewed entries).

Sub-pathway: XMP from xanthine
Step 1 of 1: xanthine phosphoribosyltransferase (EC 2.4.2.22). Genes: xpt (HW423_06935, A0A839A5J7)
  XMP + diphosphate = xanthine + 5-phospho-alpha-D-ribose 1-diphosphate [RHEA:10800]

Pathway: XMP biosynthesis via salvage pathway (purine metabolism) in Ruoffia halotolerans.
